Pathway: Endocytosis - Galleria mellonella (greater wax moth)
KEGG pathway gmw04144
Organism: Galleria mellonella (greater wax moth) (Eukaryotes > Animals > Insects > Lepidoptera)
Genes are placed on KEGG's reference pathway by orthology. The organism may not use every step.
Only part of this genome's gene assignments is listed here.
Class: Cellular Processes > Transport and catabolism

[Interactions and regulation (reference wiring, genes placed by orthology)]
- babo phosphorylates Smox.
- The complex of EndoA + Cbl binds Egfr.
- The complex of lqf + Eps-15 binds Egfr.
- Cbl group (Cbl, Nedd4, Traf6, elgi, Smurf, Su(dx), 113509576 [MDM2]) ubiquitinates Egfr.
- Src64B phosphorylates 113517865 [CAV3].
- Vps45 binds Rbsn-5.
- Rbsn-5 binds Past1.
- Past1 binds Rip11.
- Rip11 binds Rab11.
- Vps60 binds Vps4.
- 113510130 [CHMP7] binds shrb.
- shrb binds ALiX.
- Chmp1 binds Vps4 and Vps2/CHMP2B.
- Hrs binds Stam.
- Mvb12 binds ALiX.

[Genes]
- 113515266: 1-phosphatidylinositol-4-phosphate 5-kinase [K00889; EC 2.7.1.68]
- Gprk1 (113520648): G protein-coupled receptor kinase 1 isoform X1 [K00910; EC 2.7.11.15]
- Pld (113523458): phospholipase D1/2 [K01115; EC 3.1.4.4]
- shi (113522933): dynamin isoform X1 [K01528; EC 3.6.5.5]
- Traf6 (113523388): TNF receptor-associated factor 6 [K03175; EC 2.3.2.27]
- 113510568: heat shock protein 68-like [K03283]
- 113516401: heat shock protein 68-like [K03283]
- 113519419: heat shock protein 68-like [K03283]
- Hsc70-4 (113522937): heat shock 70 kDa protein cognate 4 [K03283]
- 128201155: heat shock protein 68-like [K03283]
- baz (113517374): partitioning defective protein 3 [K04237]
- Egfr (113521232): epidermal growth factor receptor isoform X1 [K04361; EC 2.7.10.1]
- Cdc42 (113516665): cdc42 homolog [K04393]
- krz (113518491): arrestin red cell [K04439]
- Rho1 (113521941): ras-like GTP-binding protein Rho1 isoform X1 [K04513]
- Chc (113515193): clathrin heavy chain [K04646]
- babo (113521512): TGF-beta receptor type-1 [K04674; EC 2.7.11.30]
- Smurf (113511587): E3 ubiquitin-protein ligase SMURF1 isoform X1 [K04678; EC 2.3.2.26]
- Stam (128201127): signal transducing adaptor molecule [K04705]
- Cbl (113523192): E3 ubiquitin-protein ligase CBL-B-B isoform X1 [K04707; EC 2.3.2.27]
- Su(dx) (113516765): E3 ubiquitin-protein ligase Su(dx)-like [K05633; EC 2.3.2.26]
- Src64B (113521262): tyrosine-protein kinase Src [K05704; EC 2.7.10.2]
- Arpc5 (113516979): actin related protein 2/3 complex, subunit 5 [K05754]
- Arpc4 (113514965): actin related protein 2/3 complex, subunit 4 [K05755]
- Arpc3A (113515049): actin related protein 2/3 complex, subunit 3 [K05756]
- Arpc1 (113521827): actin related protein 2/3 complex, subunit 1A/1B [K05757]
- Arpc2 (113515978): actin related protein 2/3 complex, subunit 2 [K05758]
- aPKC (113515985): atypical protein kinase C iota type [K06069; EC 2.7.11.13]
- par-6 (113511034): partitioning defective protein 6 [K06093]
- 113509576: E3 ubiquitin-protein ligase cblA-like isoform X1 [K06643; EC 2.3.2.27]
- Rab35 (113514988): ras-related protein Rab-35 [K07876]
- Rab5 (113518641): ras-related protein Rab-5B isoform X1 [K07888]
- Rab7 (113522588): ras-related protein Rab-7a [K07897; EC 3.6.5.2]
- Rab8 (113519606): ras-related protein Rab-8A [K07901]
- Rab10 (113510047): ras-related protein Rab-10 [K07903]
- Rab11 (113518969): ras-related protein Rab-11A [K07904]
- Arf79F (113520838): ADP-ribosylation factor 1 [K07937]
- Arf102F (113515946): ADP-ribosylation factor 2 [K07939]
- Arf51F (113518159): ADP-ribosylation factor 6 [K07941]
- Gprk2 (113514241): G protein-coupled receptor kinase [K08291; EC 2.7.11.16]
- cpa (113515768): F-actin-capping protein subunit alpha [K10364]
- cpb (113515728): F-actin-capping protein subunit beta [K10365]
- Khc (113517607): kinesin heavy chain [K10396; EC 5.6.1.3]
- Nedd4 (113515783): E3 ubiquitin-protein ligase Nedd-4 isoform X1 [K10591; EC 2.3.2.26]
- EndoA (113510790): endophilin-A [K11247]
- AP-2alpha (113520504): AP-2 complex subunit alpha [K11824]
- AP-2mu (113519942): AP-2 complex subunit mu-1 [K11826]
- AP-2sigma (113519906): AP-2 complex subunit sigma-1 [K11827]
- Usp8 (113510305): ubiquitin carboxyl-terminal hydrolase 8 isoform X1 [K11839; EC 3.4.19.12]
- 113515481: STAM-binding protein-like A [K11866; EC 3.4.19.12]
- elgi (113511566): E3 ubiquitin-protein ligase NRDP1 isoform X1 [K11981; EC 2.3.2.27]
- Hrs (113514245): hepatocyte growth factor-regulated tyrosine kinase substrate [K12182]
- TSG101 (113521700): tumor susceptibility gene 101 protein [K12183]
- Vps28 (113511123): vacuolar protein sorting-associated protein 28 homolog [K12184]
- Vps37B (113515062): vacuolar protein sorting-associated protein 37B [K12185]
- 113516607: vacuolar protein sorting-associated protein 37A-like [K12185]
- Mvb12 (113522702): ESCRT-I complex subunit MVB12 [K12186]
- lsn (113512076): vacuolar-sorting protein SNF8 [K12188]
- Vps36 (113509161): vacuolar protein-sorting-associated protein 36 [K12190]
- Vps2 (113512006): charged multivesicular body protein 2a [K12191]
- CHMP2B (113520646): charged multivesicular body protein 2b [K12192]
- Vps24 (113514327): charged multivesicular body protein 3 [K12193]
- shrb (113510270): charged multivesicular body protein 4b [K12194]
- Vps20 (113512309): charged multivesicular body protein 6 [K12195]
- Vps4 (113518780): vacuolar protein-sorting-associated protein 4 [K12196]
- Chmp1 (113511481): charged multivesicular body protein 1b [K12197]
- Vps60 (113515700): charged multivesicular body protein 5 [K12198]
- ALiX (113519075): LOW QUALITY PROTEIN: programmed cell death 6-interacting protein [K12200]
- lqf (113522144): epsin [K12471]
- Eps-15 (113523553): epidermal growth factor receptor substrate 15 [K12472]
- Dab (113521744): disabled homolog 2 [K12475]
- Vps45 (113514973): vacuolar protein sorting-associated protein 45 [K12479]
- Rbpn-5 (128201170): Rab GTPase-binding effector protein 1 [K12480]
- Rbsn-5 (113517501): rabenosyn-5 [K12481]
- 113518869: RUN and FYVE domain-containing protein 1/2 [K12482]
- Past1 (113520427): EH domain-containing protein 1 [K12483]
- Rip11 (113518315): Rab11 family-interacting protein 1/2/5 [K12484]
- nuf (113521418): Rab11 family-interacting protein 3/4 [K12485]
- 113511151: stromal membrane-associated protein [K12486]
- Git (113514446): G protein-coupled receptor kinase interactor 2 [K12487]
- Asap (113518274): Arf-GAP with SH3 domain, ANK repeat and PH domain-containing protein [K12488]
- CenB1A (113520582): LOW QUALITY PROTEIN: arf-GAP with coiled-coil, ANK repeat and PH domain-containing protein 2 [K12489]
- CenG1A (116413141): Arf-GAP with GTPase, ANK repeat and PH domain-containing protein 1/3/4/5/6/9/11 [K12491]
- ArfGAP1 (113516857): ADP-ribosylation factor GTPase-activating protein 1 [K12492]
- ArfGAP3 (113512004): ADP-ribosylation factor GTPase-activating protein 2/3 [K12493]
- Efa6 (113515645): PH and SEC7 domain-containing protein [K12494]
- siz (113519437): IQ motif and SEC7 domain-containing protein [K12495]
- Amph (113515580): amphiphysin [K12562]
- 113517865: caveolin 3 [K12959]
- 113510130: charged multivesicular body protein 7 isoform X1 [K15053]
- Arp2 (113523212): actin-related protein 2 isoform X1 [K17260]
- Snx1 (113521694): sorting nexin-1/2 [K17917]
- Snx3 (113513194): sorting nexin-3/12 [K17918]
- 113515358: sorting nexin-4 [K17919]
- Snx6 (113514331): sorting nexin-5/6/32 [K17920]
- step (113512862): cytohesin [K18441]
- Sec71 (113521817): brefeldin A-inhibited guanine nucleotide-exchange protein [K18442]
- garz (113516258): Golgi-specific brefeldin A-resistance guanine nucleotide exchange factor 1 [K18443]
- wash (113511599): WASH complex subunit 1 [K18461]
- CCDC53 (113512535): WASH complex subunit 3 [K18463]
- Strump (113521379): WASH complex subunit 5 [K18464]
- SWIP (113512431): WASH complex subunit 4 [K18465]
- Vps26 (113523226): vacuolar protein sorting-associated protein 26A/B [K18466]
- Vps29 (113514670): vacuolar protein sorting-associated protein 29 [K18467]
- Vps35 (113520962): vacuolar protein sorting-associated protein 35 [K18468]
- Arp3 (113521886): actin-related protein 3 [K18584]
- 113521692: maspardin [K19367]
- Ist1 (113511662): vacuolar protein sorting-associated protein IST1 [K19476]
- Smox (113515254): mothers against decapentaplegic homolog 3 [K23605]
- 113523071: neural Wiskott-Aldrich syndrome protein [K23612]
